EMBL GEMs Lutibacter oricola DSM 24956: Exchange and demand reactions
Organism: Lutibacter oricola DSM 24956
144 reactions.

Boundary reactions, extracellular space, both ways: D-Glucose; H2O; H+; 3,4-Dihydroxybenzoate; L-Leucine; 3-Methylbutanoic acid; 3-Oxoadipate; L-alanine-D-glutamate-meso-2,6-diaminoheptanedioate; 4-Aminobenzoate; L-Alanine; Chloride; L-alanine-D-glutamate-meso-2,6-diaminoheptanedioate-D-alanine; L-Arabinose; Acetaldehyde; Acetate; Choline; Phosphate; Adenosine; Ammonium; Adenine; L-Malate; D-Alanyl-D-alanine; D-Alanine; L-Glutamine; L-Arginine; Cys-Gly; Maltose; Amylose (n=300 repeat units, alpha-1,4-glc); N-Acetyl-D-glucosamine(anhydrous)N-Acetylmuramic acid; Fe3+; L-Lysine; Ornithine; L-Aspartate; Arsenite; Arsenate; Potassium; L-Proline; Methanol; R R 2 3 Butanediol; Butyrate (n-C4:0); Benzaldehyde; Benzoate; Calcium; Choline sulfate; Citrate; Magnesium; Mn2+; Co2+; Zinc; Succinate; Formate; CO2; Cytosine; Cu2+; O2; L-Glutamate; Cytidine; Diacetyl; Deoxyadenosine; Deoxycytidine; Dihydroxyacetone; 2-3-dihydroxybenzoylserine trimer-Fe-III; Deoxyuridine; Phosphoethanolamine KDO(2)-lipid (A); D-Galacturonate; Ethanolamine; Ethanol; H2; Fe2+; Enterochelin; Fe-enterobactin; Folate; D-Fructose; L-Fucose; D-Glucose 1-phosphate; Sn-Glycero-3-phosphoethanolamine; Alpha-D-Galactose 1-phosphate; D-Galactose; D-Galactarate; Galactitol; Reduced glutathione; D-Glucuronate; Beta-1,3/1,4-glucan (Barley, n=6, Glc beta1->3,4 Glc); Beta-1,3/1,4-glucan (Barley, n=4, Glc beta1->3,4 Glc); Glycerol 3-phosphate; D-Glyceraldehyde; Glycolate; Glycogen (n=1500 repeat units) (glc alpha 1,4/6 glc); Glycerol; Oxidized glutathione; Hydrogen peroxide; Guanine; Hydrogen sulfide; 4-Hydroxyphenylacetate; Hypoxanthine; Taurine; Isobutyrate; L-Isoleucine; Myo-Inositol; KDO(2)-lipid IV(A); Lactose; L-alanine-L-glutamate; L-Lactate; Laminaribiose; Laminarin (n=30 repeat units, beta -1,3 glc); Maltoheptaose; Maltohexaose; Mannotetraose; Melibiose; NMN; Nitrite; Nitrate; Nitric oxide; Uridine; Undecaprenyl diphosphate galactose-rhamnose-mannose-abequose-acetyl; Propionate (n-C3:0); L-Prolinylglycine; Putrescine; Pyruvate; Sulfate; Urate; L-Valine; Spermidine; Urea; D-Sorbitol; Sulfite; Sulfur; D-tartrate; Thiamin; Thymidine; Toluene; Thiosulfate; Uracil; Xanthosine; Xylan (12 backbone units, 3 glcur side chain); Xylan (4 backbone units, 1 glcur side chain); Xylan (8 backbone units, 2 glcur side chain); Xylotriose; D-Xylose; Xylobiose.

Boundary reactions, cytosol, leaves the system: 5'-deoxyribose; Heme O; Lipoate (protein bound); Siroheme.